Propanoate metabolism in Lachnospiraceae nov ERR1022429
Subsystem of AGORA2 Lachnospiraceae nov ERR1022429, a genome-scale metabolic model of Lachnospiraceae nov ERR1022429, version 2.01. It holds 5 reactions and 9 genes.
Reactions are grouped by the subsystem they have in other AGORA2 strains.

reaction | equation | compartment | EC | gene rule | PMID
AACOAT: Acetoacetyl Coenzyme A:Acetate Coa-Transferase | Acetoacetate + ATP + CoA → Acetoacetyl-CoA + AMP + Diphosphate | cytoplasm | 6.2.1.16 | (ERR1022429.contigs.RAST.CDS.1696 or ERR1022429.contigs.RAST.CDS.4088 or ERR1022429.contigs.RAST.CDS.4457) and unknown gene | -
MCITL2: methylisocitrate lyase | (2S,3R)-3-hydroxybutane-1,2,3-tricarboxylate ⇌ Pyruvate + Succinate | cytoplasm | 4.1.3.30 | ERR1022429.contigs.RAST.CDS.500 | -
OBTFL: 2-Oxobutanoate formate lyase | 2-Oxobutanoate + CoA → Formate + Propanoyl-CoA | cytoplasm | 2.3.1.54 | ERR1022429.contigs.RAST.CDS.3198 or ERR1022429.contigs.RAST.CDS.3130 or ERR1022429.contigs.RAST.CDS.807 | -
PTA2: Phosphate acetyltransferase | phosphate + Propanoyl-CoA → CoA + Propanoyl phosphate | cytoplasm | 2.3.1.8 | ERR1022429.contigs.RAST.CDS.1287 | -
PPAKr: Propionate kinase | ADP + Propanoyl phosphate ⇌ ATP + Propionate | cytoplasm | 2.7.2.1 | ERR1022429.contigs.RAST.CDS.1288 | -